# Selenocompound metabolism - Nitrosarchaeum sp. AC2
KEGG pathway nic00450
Organism: Nitrosarchaeum sp. AC2 (Prokaryotes > Archaea > Nitrososphaerota > Nitrosarchaeum)
Projected from a reference pathway through KEGG orthologs, so not all of it need apply to this organism.
Class: Metabolism > Metabolism of other amino acids

Reactions
  L-Selenocysteine => L-Alanine + Hydrogen selenide. L-Selenocysteine + Reduced acceptor <=> Hydrogen selenide + L-Alanine + Acceptor (R03599, EC 4.4.1.16). Catalysed by cysteine desulfurase / selenocysteine lyase: DSQ20_02705, DSQ20_10000.
  Selenate => Adenylyl selenate. ATP + Selenate <=> Diphosphate + Adenylyl selenate (R04929, EC 2.7.7.4). Catalysed by sulfate adenylyltransferase: sat (DSQ20_00290).
  Selenohomocysteine => L-Selenomethionine. Selenohomocysteine + 5-Methyltetrahydropteroyltri-L-glutamate <=> L-Selenomethionine + Tetrahydropteroyltri-L-glutamate (R09365, EC 2.1.1.13). Catalysed by 5-methyltetrahydrofolate--homocysteine methyltransferase: DSQ20_07865, DSQ20_07870.
  L-Selenomethionine => Selenomethionyl-tRNA(Met). ATP + L-Selenomethionine + tRNA(Met) <=> AMP + Diphosphate + Selenomethionyl-tRNA(Met) (R04773, EC 6.1.1.10). Catalysed by methionyl-tRNA synthetase: DSQ20_06260.
  Selenite => Hydrogen selenide. Hydrogen selenide + 3 NADP+ + 3 H2O <=> Selenite + 3 NADPH + 5 H+ (R03596, EC 1.8.1.9). Catalysed by thioredoxin reductase (NADPH): trxB (DSQ20_03570).
  Methylselenic acid => Methaneselenol. 2 NADPH + 2 H+ + Methylselenic acid <=> 2 NADP+ + 2 H2O + Methaneselenol (R09372, EC 1.8.1.9). Catalysed by thioredoxin reductase (NADPH): trxB.
